Riboflavin biosynthesis in Streptomyces luteogriseus

Class: Cofactor biosynthesis. Proteins placed by automatic annotation (unreviewed entries).

Sub-pathway: 2-hydroxy-3-oxobutyl phosphate from D-ribulose 5-phosphate
Step 1 of 1: 3,4-dihydroxy-2-butanone-4-phosphate synthase (EC 4.1.99.12); GTP cyclohydrolase II (EC 3.5.4.25). Genes: ribBA (BJ965_006431, A0A7W7DUN3)
  D-ribulose 5-phosphate = (2S)-2-hydroxy-3-oxobutyl phosphate + formate + H(+) [RHEA:18457]
  GTP + 4 H2O = 2,5-diamino-6-hydroxy-4-(5-phosphoribosylamino)-pyrimidine + formate + 2 phosphate + 3 H(+) [RHEA:23704]

Sub-pathway: 5-amino-6-(D-ribitylamino)uracil from GTP
Step 1 of 4: GTP cyclohydrolase II (EC 3.5.4.25). Genes: ribA (BJ965_004014, A0A7W7DRN0), ribA (BJ965_001154, A0A7W7GDM7)
  GTP + 4 H2O = 2,5-diamino-6-hydroxy-4-(5-phosphoribosylamino)-pyrimidine + formate + 2 phosphate + 3 H(+) [RHEA:23704]
Step 2 of 4: diaminohydroxyphosphoribosylaminopyrimidine deaminase (EC 3.5.4.26); 5-amino-6-(5-phosphoribosylamino)uracil reductase (EC 1.1.1.193). Genes: BJ965_004016 (A0A7W7DQ67)
  2,5-diamino-6-hydroxy-4-(5-phosphoribosylamino)-pyrimidine + H2O + H(+) = 5-amino-6-(5-phospho-D-ribosylamino)uracil + NH4(+) [RHEA:21868]
  5-amino-6-(5-phospho-D-ribitylamino)uracil + NADP(+) = 5-amino-6-(5-phospho-D-ribosylamino)uracil + NADPH + H(+) [RHEA:17845]

Sub-pathway: riboflavin from 2-hydroxy-3-oxobutyl phosphate and 5-amino-6-(D-ribitylamino)uracil
Step 1 of 2: 6,7-dimethyl-8-ribityllumazine synthase (EC 2.5.1.78). Genes: ribH (BJ965_006432, A0A7W7DV39)
  (2S)-2-hydroxy-3-oxobutyl phosphate + 5-amino-6-(D-ribitylamino)uracil = 6,7-dimethyl-8-(1-D-ribityl)lumazine + phosphate + 2 H2O + H(+) [RHEA:26152]
